Organism: Chlamydomonas reinhardtii
Source: MapMan bin assignment (MapMan 3, JGI v5.5)

Genes assigned to this bin (2):
- CHLRE_11g468050v5 (uncharacterized protein)
- CHLRE_13g583550v5 (uncharacterized protein)

MapMan bin: RNA > regulation of transcription > unclassified;PS > lightreaction > unspecified
Parent bin: RNA > regulation of transcription > unclassified;PS > lightreaction
